Pathway: Tyrosine metabolism - Dermatophagoides pteronyssinus (European house dust mite)
KEGG pathway dpte00350
Organism: Dermatophagoides pteronyssinus (European house dust mite) (Eukaryotes > Animals > other Arthropods > Chelicerates)
The steps and any description are KEGG's general ones. This genome's genes are matched to them by orthology.
Class: Metabolism > Amino acid metabolism

[Tyrosine degradation, tyrosine => homogentisate (module M00044, complete in this genome)]
(1) L-Tyrosine <=> 3-(4-Hydroxyphenyl)pyruvate. L-Tyrosine + 2-Oxoglutarate <=> 3-(4-Hydroxyphenyl)pyruvate + L-Glutamate (R00734, EC 2.6.1.1, 2.6.1.5). Catalysed by tyrosine aminotransferase: Tat (113793147); aspartate aminotransferase, cytoplasmic: Got1 (113798183); aspartate aminotransferase, mitochondrial: 113790450, Got2 (113799269).
(2) 3-(4-Hydroxyphenyl)pyruvate => Homogentisate. 3-(4-Hydroxyphenyl)pyruvate + Oxygen <=> Homogentisate + CO2 (R02521, EC 1.13.11.27). Catalysed by 4-hydroxyphenylpyruvate dioxygenase: Hpd (113794395).
(3) Homogentisate => 4-Maleylacetoacetate. Homogentisate + Oxygen <=> 4-Maleylacetoacetate (R02519, EC 1.13.11.5). Catalysed by homogentisate 1,2-dioxygenase: hgo (113795527).
(4) 4-Maleylacetoacetate <=> 4-Fumarylacetoacetate (R03181, EC 5.2.1.2). Catalysed by maleylacetoacetate isomerase: 113791317.
(5) 4-Fumarylacetoacetate => Acetoacetate + Fumarate. Acetoacetate + Fumarate <=> 4-Fumarylacetoacetate + H2O (R01364, EC 3.7.1.2). Catalysed by fumarylacetoacetase: Faa (113794763).

[Catecholamine biosynthesis, tyrosine => dopamine => noradrenaline => adrenaline (module M00042, partly present)]
(1) L-Tyrosine => 3,4-Dihydroxy-L-phenylalanine. Tetrahydrobiopterin + L-Tyrosine + Oxygen <=> 3,4-Dihydroxy-L-phenylalanine + Dihydrobiopterin + H2O (R01815, EC 1.14.16.2). Catalysed by tyrosine 3-monooxygenase: ple (113794892).
(2) 3,4-Dihydroxy-L-phenylalanine => Dopamine. 3,4-Dihydroxy-L-phenylalanine <=> Dopamine + CO2 (R02080, EC 4.1.1.28). Catalysed by aromatic-L-amino-acid/L-tryptophan decarboxylase: 113795103.
(3) Dopamine => L-Noradrenaline. Dopamine + 2 Ascorbate + Oxygen <=> L-Noradrenaline + 2 Monodehydroascorbate + H2O (R02535, EC 1.14.17.1). Catalysed by dopamine beta-monooxygenase: Tbh (113793264).
(4) L-Noradrenaline => L-Adrenaline. Reaction R02533. No gene is listed for this step.

[Further reactions]
  3,4-Dihydroxyphenylacetaldehyde => 3,4-Dihydroxyphenylacetate. 3,4-Dihydroxyphenylacetaldehyde + NAD+ + H2O <=> 3,4-Dihydroxyphenylacetate + NADH + H+ (R03300, EC 1.2.1.5). Catalysed by aldehyde dehydrogenase (NAD(P)+): 113791015, 113799854.
  3,4-Dihydroxyphenylacetaldehyde => 3,4-Dihydroxyphenylacetate. 3,4-Dihydroxyphenylacetaldehyde + NADP+ + H2O <=> 3,4-Dihydroxyphenylacetate + NADPH + H+ (R03302, EC 1.2.1.5). Catalysed by aldehyde dehydrogenase (NAD(P)+): 113791015, 113799854.
  L-Tyrosine => Tyramine. L-Tyrosine <=> Tyramine + CO2 (R00736, EC 4.1.1.28). Catalysed by aromatic-L-amino-acid/L-tryptophan decarboxylase: 113795103.
  Tyramine => 4-Hydroxyphenylacetaldehyde. Tyramine + H2O + Oxygen <=> 4-Hydroxyphenylacetaldehyde + Ammonia + Hydrogen peroxide (R02382, EC 1.4.3.4). Catalysed by monoamine oxidase: 113788975, 113788976.
  4-Hydroxyphenylacetaldehyde <=> 4-Hydroxyphenylacetate. 4-Hydroxyphenylacetaldehyde + NAD+ + H2O <=> 4-Hydroxyphenylacetate + NADH + H+ (R02695, EC 1.2.1.5). Catalysed by aldehyde dehydrogenase (NAD(P)+): 113791015, 113799854.
  3-Fumarylpyruvate => Pyruvate + Fumarate. 3-Fumarylpyruvate + H2O <=> Fumarate + Pyruvate (R01085, EC 3.7.1.5). Catalysed by acylpyruvate hydrolase: 113797813.
  4-Hydroxyphenylacetaldehyde <=> 4-Hydroxyphenylacetate. 4-Hydroxyphenylacetaldehyde + NADP+ + H2O <=> 4-Hydroxyphenylacetate + NADPH + H+ (R02697, EC 1.2.1.5). Catalysed by aldehyde dehydrogenase (NAD(P)+): 113791015, 113799854.
  3-(4-Hydroxyphenyl)pyruvate <=> 2-Hydroxy-3-(4-hydroxyphenyl)propenoate (R03342, EC 5.3.2.1). Catalysed by phenylpyruvate tautomerase: 113793588, 113796894.
  Dopamine => 3,4-Dihydroxyphenylacetaldehyde. Dopamine + H2O + Oxygen <=> 3,4-Dihydroxyphenylacetaldehyde + Ammonia + Hydrogen peroxide (R04300, EC 1.4.3.4). Catalysed by monoamine oxidase: 113788975, 113788976.
  3-Methoxytyramine => 3-Methoxy-4-hydroxyphenylacetaldehyde. 3-Methoxytyramine + H2O + Oxygen <=> 3-Methoxy-4-hydroxyphenylacetaldehyde + Hydrogen peroxide + Ammonia (R04890, EC 1.4.3.4). Catalysed by monoamine oxidase: 113788975, 113788976.
  3-Methoxy-4-hydroxyphenylacetaldehyde => Homovanillate. 3-Methoxy-4-hydroxyphenylacetaldehyde + NAD+ + H2O <=> Homovanillate + NADH + H+ (R04888, EC 1.2.1.5). Catalysed by aldehyde dehydrogenase (NAD(P)+): 113791015, 113799854.
  3-Methoxy-4-hydroxyphenylacetaldehyde => Homovanillate. 3-Methoxy-4-hydroxyphenylacetaldehyde + NADP+ + H2O <=> Homovanillate + NADPH + H+ (R04889, EC 1.2.1.5). Catalysed by aldehyde dehydrogenase (NAD(P)+): 113791015, 113799854.
  L-Noradrenaline => 3,4-Dihydroxymandelaldehyde. L-Noradrenaline + H2O + Oxygen <=> 3,4-Dihydroxymandelaldehyde + Ammonia + Hydrogen peroxide (R02532, EC 1.4.3.4). Catalysed by monoamine oxidase: 113788975, 113788976.
  3,4-Dihydroxymandelaldehyde <=> 3,4-Dihydroxymandelate. 3,4-Dihydroxymandelaldehyde + NAD+ + H2O <=> 3,4-Dihydroxymandelate + NADH + H+ (R04882, EC 1.2.1.5). Catalysed by aldehyde dehydrogenase (NAD(P)+): 113791015, 113799854.
  3,4-Dihydroxymandelaldehyde <=> 3,4-Dihydroxymandelate. 3,4-Dihydroxymandelaldehyde + NADP+ + H2O <=> 3,4-Dihydroxymandelate + NADPH + H+ (R04883, EC 1.2.1.5). Catalysed by aldehyde dehydrogenase (NAD(P)+): 113791015, 113799854.
  L-Normetanephrine => 3-Methoxy-4-hydroxyphenylglycolaldehyde. L-Normetanephrine + H2O + Oxygen <=> 3-Methoxy-4-hydroxyphenylglycolaldehyde + Ammonia + Hydrogen peroxide (R04893, EC 1.4.3.4). Catalysed by monoamine oxidase: 113788975, 113788976.
  3-Methoxy-4-hydroxyphenylglycolaldehyde => 3-Methoxy-4-hydroxymandelate. 3-Methoxy-4-hydroxyphenylglycolaldehyde + NAD+ + H2O <=> 3-Methoxy-4-hydroxymandelate + NADH + H+ (R04891, EC 1.2.1.5). Catalysed by aldehyde dehydrogenase (NAD(P)+): 113791015, 113799854.
  3-Methoxy-4-hydroxyphenylglycolaldehyde => 3-Methoxy-4-hydroxymandelate. 3-Methoxy-4-hydroxyphenylglycolaldehyde + NADP+ + H2O <=> 3-Methoxy-4-hydroxymandelate + NADPH + H+ (R04892, EC 1.2.1.5). Catalysed by aldehyde dehydrogenase (NAD(P)+): 113791015, 113799854.
  L-Adrenaline => 3,4-Dihydroxymandelaldehyde. L-Adrenaline + H2O + Oxygen <=> 3,4-Dihydroxymandelaldehyde + Methylamine + Hydrogen peroxide (R02919, EC 1.4.3.4). Catalysed by monoamine oxidase: 113788975, 113788976.
  L-Metanephrine => 3-Methoxy-4-hydroxyphenylglycolaldehyde. L-Metanephrine + H2O + Oxygen <=> 3-Methoxy-4-hydroxyphenylglycolaldehyde + Hydrogen peroxide + Methylamine (R04894, EC 1.4.3.4). Catalysed by monoamine oxidase: 113788975, 113788976.
  3,4-Dihydroxyphenylethyleneglycol <=> 3,4-Dihydroxymandelaldehyde. 3,4-Dihydroxyphenylethyleneglycol + NAD+ <=> 3,4-Dihydroxymandelaldehyde + NADH + H+ (R04880, EC 1.1.1.1). Catalysed by S-(hydroxymethyl)glutathione dehydrogenase / alcohol dehydrogenase: Fdh (113798740).

[Other genes on the map]
  113797060: aromatic-L-amino-acid decarboxylase-like [K22329; EC 4.1.1.25]

[Compounds on the reference map, across all species]
Pyruvate; Succinate; L-Tyrosine; Fumarate; Phenol; Acetoacetate; Succinate semialdehyde; 3,4-Dihydroxy-L-phenylalanine; Tyramine; Hydroquinone; Homogentisate; L-Noradrenaline; 2,5-Dihydroxybenzoate; 4-Hydroxyphenylacetate; L-Adrenaline; 4-Coumarate; Dopaquinone; 4-Maleylacetoacetate; 3,5-Diiodo-L-tyrosine; 4-Fumarylacetoacetate; 3,4-Dihydroxyphenylacetate; 3-(4-Hydroxyphenyl)pyruvate; Maleic acid; L-Dopachrome; Thyroxine; Rosmarinate; Maleylpyruvate; N-Methyltyramine; Triiodothyronine; 3-Fumarylpyruvate; 3-Iodo-L-tyrosine; 2-Oxohept-3-enedioate; 4-Chlorophenylacetate; Dopamine; 4-Hydroxyphenylacetaldehyde; (R)-3-(4-Hydroxyphenyl)lactate; 3,4-Dihydroxyphenylacetaldehyde; 3-(3,4-Dihydroxyphenyl)pyruvate; 5-Carboxy-2-oxohept-3-enedioate; 5,6-Dihydroxyindole-2-carboxylate; 5-Carboxymethyl-2-hydroxymuconate; 3-Amino-3-(4-hydroxyphenyl)propanoate; 2-Hydroxy-5-carboxymethylmuconate semialdehyde; 4-(L-Alanin-3-yl)-2-hydroxy-cis,cis-muconate 6-semialdehyde; 5-(L-Alanin-3-yl)-2-hydroxy-cis,cis-muconate 6-semialdehyde; 4-Hydroxyphenylacetyl-CoA; 2-Hydroxy-3-(4-hydroxyphenyl)propenoate; 3,4-Dihydroxyphenylethyleneglycol; 3,4-Dihydroxymandelaldehyde; 5,6-Dihydroxyindole; Indole-5,6-quinone; 3,4-Dihydroxymandelate; 3-Methoxy-4-hydroxyphenylacetaldehyde; Homovanillate; 3-Methoxy-4-hydroxyphenylglycolaldehyde; 3-Methoxy-4-hydroxymandelate; Gentisate aldehyde; 3-Methoxytyramine; L-Metanephrine; L-Normetanephrine; 3-Hydroxyphenylacetate; 3-Methoxy-4-hydroxyphenylethyleneglycol; 4-Hydroxyphenylacetylglutamic acid; p-Hydroxyphenylacetylglycine; 2-Hydroxyhepta-2,4-dienedioate; 2-Carboxy-2,3-dihydro-5,6-dihydroxyindole; 4-Hydroxyphenylethanol; Salidroside; Stizolobate; Stizolobinate; Hordenine; 2,4-Dihydroxyhept-2-enedioate; 3,4-Dihydroxyphenylpropanoate; Cysteinyldopa; Phaeomelanin; Eumelanin; 5,6-Indolequinone-2-carboxylic acid; (R)-3-(3,4-Dihydroxyphenyl)lactate; Atromentin

[Modules complete in this genome]
  Tyrosine degradation, tyrosine => homogentisate (M00044)

[Related pathways]
  Citrate cycle (TCA cycle); Phenylalanine metabolism; Phenylalanine, tyrosine and tryptophan biosynthesis; Pyruvate metabolism; Butanoate metabolism
